1-deoxy-D-xylulose 5-phosphate biosynthesis in Eggerthella lenta DSM 2243

Class: Metabolic intermediate biosynthesis. Proteins placed by automatic annotation (unreviewed entries).

Sub-pathway: 1-deoxy-D-xylulose 5-phosphate from D-glyceraldehyde 3-phosphate and pyruvate
Step 1 of 1: 1-deoxy-D-xylulose-5-phosphate synthase (EC 2.2.1.7). Genes: dxs (Elen_2537, C8WLM9)
  D-glyceraldehyde 3-phosphate + pyruvate + H(+) = 1-deoxy-D-xylulose 5-phosphate + CO2 [RHEA:12605]
